Protein homeostasis > ubiquitin-proteasome system > ubiquitin-fold protein conjugation > RUB/NEDD8 conjugation (neddylation) > RUB ligase E3 activities > RUB ligase E3 protein (RBX1)
Anthoceros agrestis, MapMan bin assignment (PLAZA 5.0)

Identifier: 19.2.2.3.4.1
Parent bin: Protein homeostasis > ubiquitin-proteasome system > ubiquitin-fold protein conjugation > RUB/NEDD8 conjugation (neddylation) > RUB ligase E3 activities

Genes assigned to this bin (1):
- AagrBONN_evm.TU.Sc2ySwM_117.484
